Amino acids and related molecules in Castellaniella defragrans 65Phen
Subsystem of EMBL GEMs Castellaniella defragrans 65Phen, a genome-scale metabolic model of Castellaniella defragrans 65Phen. It holds 7 reactions and 3 genes.
The model file names no subsystems; reactions are grouped by the subsystem or pathway that their identifiers have in BiGG, VMH, KEGG or MetaCyc, so a group may be only a fragment of its pathway.

1. Arginase, EC 3.5.3.1
   L-Arginine + H2O → Urea + L Ornithine  (cytosol)
   Genes: WP_043686320.1

2. Ornithine carbamoyltransferase, EC 2.1.3.3
   Carbamoyl phosphate + L Ornithine ⇌ L-Citrulline + H+ + Phosphate  (cytosol)

3. Histidinol phosphate transaminase, EC 2.6.1.9
   L-Glutamate + 3-(Imidazol-4-yl)-2-oxopropyl phosphate → 2-Oxoglutarate + H+ + L-Histidinol phosphate  (cytosol)
   Genes: WP_043681453.1

4. Methylmalonate semialdehyde dehydrogenase  acylating
   Coenzyme A + Nicotinamide adenine dinucleotide + S Methylmalonate semialdehyde → CO2 + Nicotinamide adenine dinucleotide - reduced + Propanoyl-CoA  (cytosol)

5. 5 deoxyribos 5 ylhomocysteinase, EC 4.4.1.21
   H2O + S-Ribosyl-L-homocysteine → L-Homocysteine + D-Ribose  (cytosol)

6. Sulfinoalanine decarboxylase, EC 4.1.1.15, 4.1.1.29
   L-Cysteate → CO2 + Taurine  (cytosol)

7. Tryptophanase  L cysteine, EC 4.4.1.1, 4.4.1.28, 4.4.1.8
   L-Cysteine + H2O → H+ + Hydrogen sulfide + Ammonium + Pyruvate  (cytosol)
   Genes: WP_043680596.1